A KEGG organism pathway
Organism: Microplitis demolitor (Eukaryotes > Animals > Insects > Hymenoptera)
The steps and any description are KEGG's general ones. This genome's genes are matched to them by orthology.

[Reactions]
* Phenylpyruvate <=> L-Phenylalanine. L-Phenylalanine + 2-Oxoglutarate <=> Phenylpyruvate + L-Glutamate (R00694, EC 2.6.1.1, 2.6.1.5). Catalysed by tyrosine aminotransferase: Tat (103570948); aspartate aminotransferase, cytoplasmic: Got1 (103573801); aspartate aminotransferase, mitochondrial: Got2 (103576865).
* 3-(4-Hydroxyphenyl)pyruvate <=> L-Tyrosine. L-Tyrosine + 2-Oxoglutarate <=> 3-(4-Hydroxyphenyl)pyruvate + L-Glutamate (R00734, EC 2.6.1.1, 2.6.1.5). Catalysed by tyrosine aminotransferase: Tat; aspartate aminotransferase, cytoplasmic: Got1; aspartate aminotransferase, mitochondrial: Got2.
* L-Phenylalanine => L-Tyrosine. Tetrahydrobiopterin + L-Phenylalanine + Oxygen <=> Dihydrobiopterin + L-Tyrosine + H2O (R01795, EC 1.14.16.1). Catalysed by phenylalanine-4-hydroxylase: Hn (103569754).

The pathway described above: Phenylalanine, tyrosine and tryptophan biosynthesis - Microplitis demolitor
KEGG pathway mdl00400
Class: Metabolism > Amino acid metabolism
